EMBL GEMs Croceicoccus pelagius Ery9: Reactions with no subsystem
Organism: Croceicoccus pelagius Ery9
11 reactions and 9 genes.

reaction | equation | compartment | EC | gene rule | PMID
ECOAH5_2: 3 hydroxyacyl CoA dehydratase  3 hydroxydodecanoyl CoA | (S)-3-Hydroxydodecanoyl-CoA <-> H2O + Trans Dodec 2 enoyl CoA | cytosol | - | WP_066763158.1 | -
GRXR: Glutaredoxin reductase | Glutaredoxin (oxidized) + 2 Reduced glutathione -> Glutaredoxin (reduced) + Oxidized glutathione | cytosol | 1.8.4.2 | WP_066761408.1 or WP_082924241.1 | -
H2CO3D2: Carboxylic acid dissociation | H+ + Bicarbonate <-> Carbonic acid | cytosol | - | - | -
HACD1_2: 3 hydroxyacyl CoA dehydrogenase  acetoacetyl CoA | Acetoacetyl-CoA + H+ + NADH <-> NAD+ + S 3 Hydroxybutyryl CoA | cytosol | - | WP_066765086.1 | -
ECOAH1_2: 3 hydroxyacyl CoA dehydratase  3 hydroxybutanoyl CoA | S 3 Hydroxybutyryl CoA <-> Crotonoyl-CoA + H2O | cytosol | - | WP_066763158.1 | -
ICH: IMP cyclohydrolase | 5-Formamido-1-(5-phospho-D-ribosyl)imidazole-4-carboxamide -> H2O + IMP | cytosol | 3.5.4.10 | WP_066766721.1 | -
KAT2: 3-ketoacyl-CoA thiolase | 3-Oxohexanoyl-CoA + CoA -> Acetyl-CoA + Butanoyl-CoA | cytosol | 2.3.1.9 | WP_066761183.1 | -
OP4ENH3 | H2O + 2-Oxopent-4-enoate -> 4-Hydroxy-2-oxopentanoate | cytosol | 4.2.1.80 | WP_066762516.1 | -
HOPNTAL3 | 4-Hydroxy-2-oxopentanoate -> Acetaldehyde + Pyruvate | cytosol | 4.1.3.39 | WP_010891015.1 | -
PGK_1: Phosphoglycerate kinase | 3-Phospho-D-glyceroyl phosphate + ADP <-> 3-Phospho-D-glycerate + ATP | cytosol | - | WP_066762095.1 | -
Growth: Biomass reaction | 0.000215957 10-Formyltetrahydrofolate + 0.497466 L-Alanine + 0.000215957 S-Adenosyl-L-methionine + 0.286451 L-Arginine + 0.233442 L-Asparagine + 0.233442 L-Aspartate + 52.4155 ATP + 0.00504062 Calcium + 0.00504062 Chloride + 0.000557809 CoA + 9.68419e-05 Co2+ + 0.129292 CTP + 0.000686609 Cu2+ + 0.0886878 L-Cysteine + 0.0253397 DATP + 0.0261638 DCTP + 0.0261638 DGTP + 0.0253397 DTTP + 0.000215957 FAD + 0.00650293 Fe2+ + 0.00756142 Fe3+ + 0.254849 L-Glutamine + 0.254849 L-Glutamate + 0.59329 Glycine + 0.208303 GTP + 47.0666 H2O + 0.0917461 L-Histidine + 0.281354 L-Isoleucine + 0.189029 Potassium + 0.436303 L-Leucine + 0.332324 L-Lysine + 0.148832 L-Methionine + 0.00840103 Magnesium + 0.000215957 5,10-Methylenetetrahydrofolate + 0.000669178 Mn2+ + 9.68419e-05 Menaquinol 8 + 0.00177318 NAD+ + 0.000432883 NADP+ + 0.179414 L-Phenylalanine + 0.214074 L-Proline + 0.000215957 Pyridoxal 5'-phosphate + 0.000215957 Riboflavin + 0.208977 L-Serine + 0.004201 Sulfate + 0.000215957 5,6,7,8-Tetrahydrofolate + 0.000215957 Thiamine diphosphate + 0.245675 L-Threonine + 0.0550478 L-Tryptophan + 0.133541 L-Tyrosine + 0.0968419 Undecaprenyl-diphospho-N-acetylmuramoyl-(N-acetylglucosamine)-L-ala-D-glu-meso-2,6-diaminopimeloyl-D-ala-D-ala + 0.139553 UTP + 0.409798 L-Valine + 0.000330231 Zinc -> 52.2462 ADP + 52.2462 H+ + 52.242 Phosphate + 0.749462 Diphosphate | cytosol | - | - | -

Genes: WP_066763158.1, WP_066761408.1, WP_082924241.1, WP_066765086.1, WP_010891015.1, WP_066766721.1, WP_066761183.1, WP_066762516.1, WP_066762095.1